DNA replication in Flavobacterium phragmitis

Class: Genetic information processing. Proteins placed by automatic annotation (unreviewed entries).

Member: ribonucleoside-diphosphate reductase (EC 1.17.4.1). Genes: SAMN05216297_107305 (A0A1I1S8H5)
  a 2'-deoxyribonucleoside 5'-diphosphate + [thioredoxin]-disulfide + H2O = a ribonucleoside 5'-diphosphate + [thioredoxin]-dithiol [RHEA:23252]
Other members. Genes: SAMN05216297_107304 (A0A1I1S2Y6), SAMN05216297_109188 (A0A1I1TJ52)
